A KEGG organism pathway
Organism: Rhodoferax koreensis (Prokaryotes > Bacteria > Betaproteobacteria > Rhodoferax)
Projected from a reference pathway through KEGG orthologs, so not all of it need apply to this organism.

Reactions:
- L-Tyrosine => L-Tyrosyl-tRNA(Tyr). ATP + L-Tyrosine + tRNA(Tyr) <=> AMP + Diphosphate + L-Tyrosyl-tRNA(Tyr) (R02918, EC 6.1.1.1). Catalysed by tyrosyl-tRNA synthetase: RD110_05265.
- L-Alanine => L-Alanyl-tRNA. ATP + L-Alanine + tRNA(Ala) <=> AMP + Diphosphate + L-Alanyl-tRNA (R03038, EC 6.1.1.7). Catalysed by alanyl-tRNA synthetase: RD110_12625.
- L-Arginine => L-Arginyl-tRNA(Arg). ATP + L-Arginine + tRNA(Arg) <=> AMP + Diphosphate + L-Arginyl-tRNA(Arg) (R03646, EC 6.1.1.19). Catalysed by arginyl-tRNA synthetase: RD110_25370.
- L-Asparaginyl-tRNA(Asn) => L-Aspartyl-tRNA(Asn). L-Asparaginyl-tRNA(Asn) + L-Glutamate + Orthophosphate + ADP <=> L-Aspartyl-tRNA(Asn) + L-Glutamine + ATP + H2O (R04212, EC 6.3.5.6). Catalysed by aspartyl-tRNA(Asn)/glutamyl-tRNA(Gln) amidotransferase subunit A: RD110_00335, RD110_01350, RD110_16495, RD110_19815, RD110_20870; aspartyl-tRNA(Asn)/glutamyl-tRNA(Gln) amidotransferase subunit B: gatB (RD110_01345); aspartyl-tRNA(Asn)/glutamyl-tRNA(Gln) amidotransferase subunit C: RD110_01355.
- L-Cysteine => L-Cysteinyl-tRNA(Cys). ATP + L-Cysteine + tRNA(Cys) <=> AMP + Diphosphate + L-Cysteinyl-tRNA(Cys) (R03650, EC 6.1.1.16). Catalysed by cysteinyl-tRNA synthetase: RD110_12205.
- L-Glutamine => Glutaminyl-tRNA. ATP + L-Glutamine + tRNA(Gln) <=> AMP + Diphosphate + Glutaminyl-tRNA (R03652, EC 6.1.1.18). Catalysed by glutaminyl-tRNA synthetase: RD110_05855.
- Glutaminyl-tRNA => L-Glutamyl-tRNA(Gln). Glutaminyl-tRNA + L-Glutamate + Orthophosphate + ADP <=> L-Glutamyl-tRNA(Gln) + L-Glutamine + ATP + H2O (R03905, EC 6.3.5.7). Catalysed by aspartyl-tRNA(Asn)/glutamyl-tRNA(Gln) amidotransferase subunit A: RD110_00335, RD110_01350, RD110_16495, RD110_19815, RD110_20870; aspartyl-tRNA(Asn)/glutamyl-tRNA(Gln) amidotransferase subunit B: gatB; aspartyl-tRNA(Asn)/glutamyl-tRNA(Gln) amidotransferase subunit C: RD110_01355.
- Glycine => Glycyl-tRNA(Gly). ATP + Glycine + tRNA(Gly) <=> AMP + Diphosphate + Glycyl-tRNA(Gly) (R03654, EC 6.1.1.14). Catalysed by glycyl-tRNA synthetase alpha chain: RD110_23280; glycyl-tRNA synthetase beta chain: RD110_23275.
- L-Histidine => L-Histidyl-tRNA(His). ATP + L-Histidine + tRNA(His) <=> AMP + Diphosphate + L-Histidyl-tRNA(His) (R03655, EC 6.1.1.21). Catalysed by histidyl-tRNA synthetase: RD110_18245.
- L-Isoleucine => L-Isoleucyl-tRNA(Ile). ATP + L-Isoleucine + tRNA(Ile) <=> AMP + Diphosphate + L-Isoleucyl-tRNA(Ile) (R03656, EC 6.1.1.5). Catalysed by isoleucyl-tRNA synthetase: RD110_19265.
- L-Leucine => L-Leucyl-tRNA. ATP + L-Leucine + tRNA(Leu) <=> AMP + Diphosphate + L-Leucyl-tRNA (R03657, EC 6.1.1.4). Catalysed by leucyl-tRNA synthetase: RD110_02845.
- L-Lysine => L-Lysyl-tRNA. ATP + L-Lysine + tRNA(Lys) <=> AMP + Diphosphate + L-Lysyl-tRNA (R03658, EC 6.1.1.6). Catalysed by lysyl-tRNA synthetase, class II: RD110_07045.
- L-Methionine => L-Methionyl-tRNA. ATP + L-Methionine + tRNA(Met) <=> AMP + Diphosphate + L-Methionyl-tRNA (R03659, EC 6.1.1.10). Catalysed by methionyl-tRNA synthetase: RD110_07665.
- L-Methionyl-tRNA + 10-Formyltetrahydrofolate <=> Tetrahydrofolate + N-Formylmethionyl-tRNA (R03940, EC 2.1.2.9). Catalysed by methionyl-tRNA formyltransferase: RD110_26060.
- L-Phenylalanine => L-Phenylalanyl-tRNA(Phe). ATP + L-Phenylalanine + tRNA(Phe) <=> AMP + Diphosphate + L-Phenylalanyl-tRNA(Phe) (R03660, EC 6.1.1.20). Catalysed by phenylalanyl-tRNA synthetase alpha chain: RD110_08520; phenylalanyl-tRNA synthetase beta chain: RD110_08525.
- L-Proline => L-Prolyl-tRNA(Pro). ATP + L-Proline + tRNA(Pro) <=> AMP + Diphosphate + L-Prolyl-tRNA(Pro) (R03661, EC 6.1.1.15). Catalysed by prolyl-tRNA synthetase: RD110_19065.
- L-Serine => L-Seryl-tRNA(Ser). ATP + L-Serine + tRNA(Ser) <=> AMP + Diphosphate + L-Seryl-tRNA(Ser) (R03662, EC 6.1.1.11). Catalysed by seryl-tRNA synthetase: RD110_21050.
- L-Threonine => L-Threonyl-tRNA(Thr). ATP + L-Threonine + tRNA(Thr) <=> AMP + Diphosphate + L-Threonyl-tRNA(Thr) (R03663, EC 6.1.1.3). Catalysed by threonyl-tRNA synthetase: RD110_08500.
- L-Tryptophan => L-Tryptophanyl-tRNA(Trp). ATP + L-Tryptophan + tRNA(Trp) <=> AMP + Diphosphate + L-Tryptophanyl-tRNA(Trp) (R03664, EC 6.1.1.2). Catalysed by tryptophanyl-tRNA synthetase: RD110_09110.
- L-Valine => L-Valyl-tRNA(Val). ATP + L-Valine + tRNA(Val) <=> AMP + Diphosphate + L-Valyl-tRNA(Val) (R03665, EC 6.1.1.9). Catalysed by valyl-tRNA synthetase: RD110_07515.
- L-Aspartate => L-Aspartyl-tRNA(Asp). tRNA(Asp) + L-Aspartate + ATP <=> L-Aspartyl-tRNA(Asp) + Diphosphate + AMP (R05577, EC 6.1.1.12). Catalysed by aspartyl-tRNA synthetase: RD110_21265.
- L-Glutamate => L-Glutamyl-tRNA(Glu). tRNA(Glu) + L-Glutamate + ATP <=> L-Glutamyl-tRNA(Glu) + Diphosphate + AMP (R05578, EC 6.1.1.17). Catalysed by glutamyl-tRNA synthetase: RD110_09285.
- L-Serine => L-Seryl-tRNA(Sec). ATP + L-Serine + tRNA(Sec) <=> AMP + Diphosphate + L-Seryl-tRNA(Sec) (R08218, EC 6.1.1.11). Catalysed by seryl-tRNA synthetase: RD110_21050.

Other genes on the map:
- RD110_21510: tRNA-Arg [K14219]
- RD110_15975: tRNA-Asn [K14220]
- RD110_09300: tRNA-Asp [K14221]
- RD110_09295: tRNA-Glu [K14224]
- RD110_18845: tRNA-His [K14226]
- RD110_03740: tRNA-Trp [K14235]
- RD110_03760: tRNA-Tyr [K14236]

The pathway described above: Aminoacyl-tRNA biosynthesis - Rhodoferax koreensis
KEGG pathway rhy00970
Class: Genetic Information Processing > Translation
